Organism: Seinonella peptonophila. Proteins placed by automatic annotation (unreviewed entries).

Sub-pathway: heme O from protoheme
Step 1 of 1: heme o synthase (EC 2.5.1.141). Genes: ctaB (SAMN05444392_10976, A0A1M4ZIH5)
  heme b + (2E,6E)-farnesyl diphosphate + H2O = Fe(II)-heme o + diphosphate [RHEA:28070]

Pathway: heme O biosynthesis (porphyrin-containing compound metabolism) in Seinonella peptonophila.
